Pathway: Intestinal immune network for IgA production - Haliaeetus albicilla (white-tailed eagle)
KEGG pathway hald04672
Organism: Haliaeetus albicilla (white-tailed eagle) (Eukaryotes > Animals > Birds > Accipitriformes)
Projected from a reference pathway through KEGG orthologs, so not all of it need apply to this organism.
Class: Organismal Systems > Immune system

## Interactions and regulation (reference wiring, genes placed by orthology)
* Key: -> activation, -| inhibition, => induced expression, =| repressed expression, --- binding, -+- dissociation, ..> indirect effect, -/- lost interaction, ... state change.
* CD80/CD86 -> CD28 (binding/association)
* TNFSF13B -> TNFRSF17 (binding/association)
* CXCL12 --- CXCR4
* CD40LG -> CD40 (binding/association)
* ICOSLG -> ICOS (binding/association)

## Genes
* CD80 (104313283): CD276 antigen-like [K05412]
* CD86 (104313183): T-lymphocyte activation antigen CD86-like [K05413]
* 104323948: LOW QUALITY PROTEIN: class II histocompatibility antigen, B-L beta chain-like [K06752]
* CD28 (104325825): T-cell-specific surface glycoprotein CD28 [K06470]
* 104317093: interleukin-15-like [K05429]
* 104312462: uncharacterized protein LOC104312462 [K05428]
* IL6 (104319966): interleukin-6 [K05405]
* IL10 (104320115): interleukin-10 [K05443]
* TNFSF13B (104311810): tumor necrosis factor ligand superfamily member 13B [K05476]
* TNFRSF17 (104323900): tumor necrosis factor receptor superfamily member 17 [K05153]
* AICDA (104323321): LOW QUALITY PROTEIN: single-stranded DNA cytosine deaminase-like [K10989; EC 3.5.4.38]
* CD40 (104313377): tumor necrosis factor receptor superfamily member 5-like [K03160]
* CD40LG (104315217): CD40 ligand [K03161]
* ICOS (104311446): inducible T-cell costimulator-like [K06713]
* ICOSLG (104310611): ICOS ligand-like [K06710]
* CCR9 (104318059): C-C chemokine receptor type 9 [K04184]
* ITGA4 (104323280): LOW QUALITY PROTEIN: integrin alpha-4 [K06483]
* CXCL12 (104325315): stromal cell-derived factor 1 [K10031]
* CXCR4 (104317924): C-X-C chemokine receptor type 4 [K04189]
* MAP3K14 (104310773): mitogen-activated protein kinase kinase kinase 14 [K04466; EC 2.7.11.25]
* IL15 (104315067): interleukin-15 [K05433]
* PIGR (104320113): polymeric immunoglobulin receptor-like [K13073]
